Glutamine biosynthesis in Aquimarina AD10

Genome GCF_003443715.1 (Bacteroidota); 6 of 6 orthologous groups present.

- GdhA, Glutamate dehydrogenase (COG0334; EC 1.4.1.2;EC 1.4.1.4): D1816_RS09800 (WP_066319162.1, 368 aa), D1816_RS14940 (WP_118503852.1, 447 aa), D1816_RS21755 (WP_066314598.1, 408 aa)
- GlnA, Glutamine synthetase (COG0174; EC 6.3.1.2): D1816_RS23075 (WP_066314200.1, 341 aa)
- GltB1, Glutamate synthase domain 1 (COG0067; EC 1.4.1.13): D1816_RS01080 (WP_066311918.1, 1499 aa)
- GltB2, Glutamate synthase domain 2 (COG0069; EC 1.4.1.13): D1816_RS01080 (WP_066311918.1, 1499 aa), D1816_RS02760 (WP_118501100.1, 521 aa), D1816_RS21485 (WP_118505616.1, 536 aa)
- GltB3, Glutamate synthase domain 3 (COG0070; EC 1.4.1.13): D1816_RS01080 (WP_066311918.1, 1499 aa)
- GltD, NADPH-dependent glutamate synthase small chain (COG0493; EC 1.4.1.13): D1816_RS01085 (WP_118500858.1, 487 aa)
